EMBL GEMs Bacillus campisalis SA2 6: Glycine and Serine Metabolism
Organism: Bacillus campisalis SA2 6
11 reactions and 16 genes.
The model file names no subsystems; reactions are grouped by the subsystem or pathway that their identifiers have in BiGG, VMH, KEGG or MetaCyc, so a group may be only a fragment of its pathway.

1. Alanine glyoxylate aminotransferase  irreversible (AGTi), EC 2.6.1.44
   L-Alanine + Glyoxylate <=> Glycine + Pyruvate  (cytosol)
   Genes: WP_046526169.1

2. Glycine hydroxymethyltransferase, reversible (GHMT2r), EC 2.1.2.1
   L-Serine + 5,6,7,8-Tetrahydrofolate <=> Glycine + H2O + 5,10-Methylenetetrahydrofolate  (cytosol)
   Genes: WP_046523769.1 or WP_084820248.1

3. Glycine C-acetyltransferase (GLYAT), EC 2.3.1.37
   Acetyl-CoA + Glycine <=> L-2-Amino-3-oxobutanoate + Coenzyme A  (cytosol)
   Genes: WP_046524428.1

4. D-serine dehydrogenase (DSERDHr)
   Nicotinamide adenine dinucleotide phosphate + D-Serine <=> 2-Aminomalonate semialdehyde + H+ + Nicotinamide adenine dinucleotide phosphate - reduced  (cytosol)
   Genes: WP_046526424.1

5. L-serine dehydrogenase (LSERDHr), EC 1.1.1.276
   Nicotinamide adenine dinucleotide phosphate + L-Serine <=> 2-Aminomalonate semialdehyde + H+ + Nicotinamide adenine dinucleotide phosphate - reduced  (cytosol)
   Genes: WP_046524455.1 or WP_046526424.1

6. Glycerate kinase (GLYCK2), EC 2.7.1.31
   ATP + (R)-Glycerate => D-Glycerate 2-phosphate + ADP + H+  (cytosol)
   Genes: WP_046523119.1

7. Phosphoglycerate dehydrogenase (PGCD), EC 1.1.1.95
   3-Phospho-D-glycerate + Nicotinamide adenine dinucleotide => 3-Phosphohydroxypyruvate + H+ + Nicotinamide adenine dinucleotide - reduced  (cytosol)
   Genes: WP_046524661.1 or WP_046525005.1

8. Phosphoserine transaminase (PSERT), EC 2.6.1.52
   3-Phosphohydroxypyruvate + L-Glutamate => 2-Oxoglutarate + O-Phospho-L-serine  (cytosol)
   Genes: WP_046525811.1

9. Phosphoserine phosphatase (L-serine) (PSP_L), EC 3.1.3.3
   H2O + O-Phospho-L-serine => Phosphate + L-Serine  (cytosol)
   Genes: WP_046525868.1 or WP_046526108.1

10. L-serine deaminase (SERD_L), EC 4.3.1.19
   L-Serine => Ammonium + Pyruvate  (cytosol)
   Genes: WP_046523309.1 or (WP_046521698.1 and WP_046521699.1)

11. D-serine deaminase (SERD_D), EC 4.3.1.18
   D-Serine => Ammonium + Pyruvate  (cytosol)
   Genes: WP_046524104.1